Pathway: alkaptonuria pathway
Species: Heterocephalus glaber
Database: Rat Genome Database Pathway Ontology annotations
Description: An autosomal recessive condition resulting from alterations in the metabolism of phenylalanine and tyrosine.
Identifier: PW:0002277
Synonyms: alkaptonuria disease pathway
Parent terms: is a inborn error of amino acid metabolism pathway
Evidence codes: ISO sequence orthology

Genes annotated directly: ISO from SMPDB (16):
- Aoc1 (amine oxidase copper containing 1)
- Comt (catechol-O-methyltransferase)
- Dbh (dopamine beta-hydroxylase)
- Dct (dopachrome tautomerase)
- Ddc (dopa decarboxylase)
- Fah (fumarylacetoacetate hydrolase)
- Got1 (glutamic-oxaloacetic transaminase 1)
- Gstz1 (glutathione S-transferase zeta 1)
- Haao (3-hydroxyanthranilate 3,4-dioxygenase)
- Hgd (homogentisate 1,2-dioxygenase)
- Hpd (4-hydroxyphenylpyruvate dioxygenase)
- Maoa (monoamine oxidase A)
- Mif (macrophage migration inhibitory factor)
- Pnmt (phenylethanolamine N-methyltransferase)
- Tat (tyrosine aminotransferase)
- Tyr (tyrosinase)
